Fatty acid beta-oxidation in Agitococcus lubricus

Class: Lipid metabolism. Proteins placed by automatic annotation (unreviewed entries).

Member: enoyl-CoA hydratase (EC 4.2.1.17); 3-hydroxyacyl-CoA dehydrogenase (EC 1.1.1.35); 3-hydroxybutyryl-CoA epimerase (EC 5.1.2.3); Delta(3)-Delta(2)-enoyl-CoA isomerase (EC 5.3.3.8). Genes: fadB (C8N29_1177, A0A2T5IUY6)
  a (3S)-3-hydroxyacyl-CoA = a (2E)-enoyl-CoA + H2O [RHEA:16105]
  a (3S)-3-hydroxyacyl-CoA + NAD(+) = a 3-oxoacyl-CoA + NADH + H(+) [RHEA:22432]
  a 4-saturated-(3S)-3-hydroxyacyl-CoA = a (3E)-enoyl-CoA + H2O [RHEA:20724]
  (3S)-3-hydroxybutanoyl-CoA = (3R)-3-hydroxybutanoyl-CoA [RHEA:21760]
  a (3E)-enoyl-CoA = a 4-saturated (2E)-enoyl-CoA [RHEA:45228]
  a (3Z)-enoyl-CoA = a 4-saturated (2E)-enoyl-CoA [RHEA:45900]
Member: acetyl-CoA C-acyltransferase (EC 2.3.1.16). Genes: fadA (C8N29_1176, A0A2T5IUW6)
  an acyl-CoA + acetyl-CoA = a 3-oxoacyl-CoA + CoA [RHEA:21564]
Member: 3-hydroxyacyl-CoA dehydrogenase (EC 1.1.1.35). Genes: C8N29_10748 (A0A2T5IZ79)
  a (3S)-3-hydroxyacyl-CoA + NAD(+) = a 3-oxoacyl-CoA + NADH + H(+) [RHEA:22432]
Other members. Genes: C8N29_10125 (A0A2T5J310)
